Organism: Oryza sativa Japonica Group
Source: MapMan bin assignment (MapMan store resource 541)

Genes assigned to this bin (1):
- LOC4325820 (protein HASTY 1)

MapMan bin: Protein translocation > nucleus > nucleocytoplasmic transport > nuclear transport receptor activities > transport karyopherin (XPO5)
Identifier: 23.5.2.1.11
Parent bin: Protein translocation > nucleus > nucleocytoplasmic transport > nuclear transport receptor activities
